MapMan bin: Cell cycle organisation > mitosis and meiosis > meiotic recombination > meiotic double strand break initiation > meiotic topoisomerase-VI complex > component a/SPO11
Species: Secale cereale
Database: MapMan bin assignment (PLAZA 5.0)
Identifier: 13.3.5.2.1.1
Parent bin: Cell cycle organisation > mitosis and meiosis > meiotic recombination > meiotic double strand break initiation > meiotic topoisomerase-VI complex

Genes assigned to this bin (3):
- GWHGASIY019534
- GWHGASIY028401
- GWHGASIY039218
